L-lysine biosynthesis via DAP pathway in Fusarium oligoseptatum

Class: Amino-acid biosynthesis. Proteins placed by automatic annotation (unreviewed entries).

Sub-pathway: (S)-tetrahydrodipicolinate from L-aspartate
Step 2 of 4: aspartate-semialdehyde dehydrogenase (EC 1.2.1.11). Genes: CEP52_014404 (A0A428SMM4)
  L-aspartate 4-semialdehyde + phosphate + NADP(+) = 4-phospho-L-aspartate + NADPH + H(+) [RHEA:24284]
